A KEGG organism pathway
Organism: Thalassotalea nanhaiensis (Prokaryotes > Bacteria > other Gammaproteobacteria > Thalassotalea)
Derived from the reference map by orthology, which does not show that the pathway is active here.
Only part of this genome's gene assignments is listed here.

[Reaction sequence 1 (genes listed for only part of it)]
1) D-Erythrose 4-phosphate <=> 4-Phospho-D-erythronate. D-Erythrose 4-phosphate + NAD+ + H2O <=> 4-Phospho-D-erythronate + NADH + H+ (R01825, EC 1.2.1.72). Catalysed by D-erythrose 4-phosphate dehydrogenase: epd (RI845_06075).
2) 4-Phospho-D-erythronate <=> 2-Oxo-3-hydroxy-4-phosphobutanoate. Reaction R04210.
3) 2-Oxo-3-hydroxy-4-phosphobutanoate <=> O-Phospho-4-hydroxy-L-threonine. O-Phospho-4-hydroxy-L-threonine + 2-Oxoglutarate <=> 2-Oxo-3-hydroxy-4-phosphobutanoate + L-Glutamate (R05085, EC 2.6.1.52). Catalysed by phosphoserine aminotransferase: serC (RI845_07670).
4) O-Phospho-4-hydroxy-L-threonine => 2-Amino-3-oxo-4-phosphonooxybutyrate. O-Phospho-4-hydroxy-L-threonine + NAD+ <=> 2-Amino-3-oxo-4-phosphonooxybutyrate + NADH + H+ (R05681, EC 1.1.1.262). Catalysed by 4-hydroxythreonine-4-phosphate dehydrogenase: pdxA (RI845_03980).
5) 2-Amino-3-oxo-4-phosphonooxybutyrate => 3-Amino-2-oxopropyl phosphate. 2-Amino-3-oxo-4-phosphonooxybutyrate <=> 3-Amino-2-oxopropyl phosphate + CO2 (R07406, EC 1.1.1.262). Catalysed by 4-hydroxythreonine-4-phosphate dehydrogenase: pdxA.
6) 3-Amino-2-oxopropyl phosphate => Pyridoxine phosphate. 3-Amino-2-oxopropyl phosphate + 1-Deoxy-D-xylulose 5-phosphate <=> Pyridoxine phosphate + Orthophosphate + 2 H2O (R05838, EC 2.6.99.2). Catalysed by pyridoxine 5-phosphate synthase: pdxJ (RI845_04515).
7) Pyridoxine phosphate => Pyridoxal phosphate. Pyridoxine phosphate + Oxygen <=> Hydrogen peroxide + Pyridoxal phosphate (R00278, EC 1.4.3.5). Catalysed by pyridoxamine 5'-phosphate oxidase: pdxH (RI845_05950).

[Further reactions]
* O-Phospho-4-hydroxy-L-threonine => 4-Hydroxy-L-threonine. O-Phospho-4-hydroxy-L-threonine + H2O <=> 4-Hydroxy-L-threonine + Orthophosphate (R05086, EC 4.2.3.1). Catalysed by threonine synthase: thrC (RI845_15200).
* Pyridoxine <=> Pyridoxal. Pyridoxine + Oxygen <=> Pyridoxal + Hydrogen peroxide (R01711, EC 1.4.3.5). Catalysed by pyridoxamine 5'-phosphate oxidase: pdxH.
* Pyridoxamine phosphate => Pyridoxal phosphate. Pyridoxamine phosphate + H2O + Oxygen <=> Pyridoxal phosphate + Ammonia + Hydrogen peroxide (R00277, EC 1.4.3.5). Catalysed by pyridoxamine 5'-phosphate oxidase: pdxH.
* Pyridoxamine <=> Pyridoxal. Pyridoxamine + H2O + Oxygen <=> Pyridoxal + Ammonia + Hydrogen peroxide (R01710, EC 1.4.3.5). Catalysed by pyridoxamine 5'-phosphate oxidase: pdxH.

This pathway is Vitamin B6 metabolism - Thalassotalea nanhaiensis.
KEGG pathway tnn00750
Class: Metabolism > Metabolism of cofactors and vitamins

[Modules complete in this genome]
* Pyridoxal phosphate biosynthesis, erythrose-4P => pyridoxal-P (M00124)
